A KEGG organism pathway
Organism: Ehrlichia ruminantium Welgevonden (France) (Prokaryotes > Bacteria > Alphaproteobacteria > Ehrlichia)
Derived from the reference map by orthology, which does not show that the pathway is active here.

Reactions
* [Dihydrolipoyllysine-residue succinyltransferase] S-glutaryldihydrolipoyllysine => Glutaryl-CoA. Glutaryl-CoA + Enzyme N6-(dihydrolipoyl)lysine <=> CoA + [Dihydrolipoyllysine-residue succinyltransferase] S-glutaryldihydrolipoyllysine (R02571, EC 2.3.1.61). Catalysed by 2-oxoglutarate dehydrogenase E2 component (dihydrolipoamide succinyltransferase): sucB (ERWE_CDS_08690).
* Enzyme N6-(dihydrolipoyl)lysine => Enzyme N6-(lipoyl)lysine. Enzyme N6-(dihydrolipoyl)lysine + NAD+ <=> Enzyme N6-(lipoyl)lysine + NADH + H+ (R07618, EC 1.8.1.4). Catalysed by dihydrolipoyl dehydrogenase: lpd (ERWE_CDS_01380), lpd (ERWE_CDS_05380).

Name of this pathway: Lysine degradation - Ehrlichia ruminantium Welgevonden (France)
KEGG pathway erw00310
Class: Metabolism > Amino acid metabolism
